microRNA family: miR-9-5p (seed CUUUGGU)
Species: Bos taurus
Database: TargetScanHuman 8.0
Description: Members: bta-miR-9-5p UCUUUGGUUAUCUAGCUGUAUG
Method: default predictions from seed matches in 3' UTRs; a lower score predicts stronger repression; sites lie in this species' sequence aligned to the human 3' UTR, and genes are matched by the human symbol

Cumulative weighted context++ score -0.4 or lower (90):
ANK2, ANP32B, AP1S2, AP3B1, ARMCX2, BORA, C5orf47, CALB2, CAPZA1, CCDC43, CMTR2, CPEB2, CTNNA1, CXCL11, DYRK1B, EMB, FGF10, FOXN2, FOXP2, FOXP4, FREM2, FRMD6, GABRB2, GALNT3, GHRL,
HMGA2, INHBB, IPO4, JPT2, KCNJ2, KCNMB2, KLF5, KYAT3, LDLRAP1, LEP, LIN28B, LRIG2, MAEA, MAGT1, MDGA2, MYH1, NID1, NID2, NME4, NR5A2, NTNG1, NXPE3, ONECUT1, ONECUT2, ONECUT3,
P3H1, PAK4, PCGF6, PHLDB2, PI4K2A, POU2F1, POU2F2, POU2F3, POU6F2, PPCS, PRDM1, PRDM6, RAB27B, RAB34, RANBP17, RFESD, RHOA, RHOQ, RIC3, RNF146, RNF150, RUNX1T1, SCRIB, SFXN2, SGMS2,
SHC2, SLC10A3, SLC35B3, SOCS5, SRD5A3, STK3, TAFA5, TESK2, TMEM109, TNC, TRIM71, TRPM7, UBE3C, WASF2, YBX3

Score from -0.4 to -0.2 (367):
PEX5L, CRYBG3, STEAP3, KLF7, KCNK4, BEND4, HK2, M6PR, TBPL1, CNN2, SLC39A14, CREBRF, SLC26A4, HOXD1, ARF6, TGFBI, FSTL1, UTRN, STMN1, PIGZ, COLGALT2, DPF3, NAP1L1, SSR3, LHFPL6,
COL15A1, C15orf56, ASB7, ZBTB37, FBN2, CD28, GRHL1, SLC25A35, PIRT, MICALCL, PHTF2, JDP2, ZNF583, RBFOX2, SPTSSB, PALM2AKAP2, EFEMP1, ITM2C, DENND2C, VPS13B, B4GALT6, GMEB2, CPEB4, AGAP2-AS1, STT3B,
KLK15, STARD13, ARX, CSNK1A1, EIF5A2, CNNM2, ULK2, FAM117A, TOMM20, RASSF3, SUDS3, KCTD10, ITGA6, TBC1D8, RHOJ, GNPNAT1, CBX7, C18orf25, ERG, FBXO28, CLDN14, CMTM6, INSYN2B, FOXO3, GLIPR2,
SEC23IP, GPAT3, AUH, AMMECR1, MAP2K7, FAM199X, DLGAP2, SLC9A1, HMGXB3, CA7, TTYH2, ELMOD2, SYAP1, CSGALNACT1, ZBTB1, PRND, TNFRSF21, PYGO2, RNF24, SHPRH, GOT1, UPF3B, LPP, ALG10, TRAM1,
RTN4RL1, DIXDC1, HOXA11, BCAT2, LHX5, GPX7, SLC33A1, CHST14, MGAT1, FAM43B, RYBP, C17orf85, PANK3, HTRA4, LIN28A, ARPC1A, COL27A1, TMEM248, GPR37L1, ARHGEF17, IL6ST, DYRK1A, TMEM38A, AP4E1, GOLGA7B,
VANGL1, MIER3, MAP7, IGF2BP2, EHD4, YPEL2, PCDH17, UHMK1, RNF19A, SLC6A6, GREB1, LZTS3, SLC38A4, TAFA4, WNT6, IMPG1, DENND3, C2orf88, VAMP3, TRERF1, DLX3, SLC18A2, POC1B-GALNT4, CCNDBP1, DIAPH2,
RNF144A, SNIP1, C1QL1, DBNL, C3orf58, FURIN, ESYT1, TES, MDGA1, RNF111, CCSER2, SIRT1, CXCR4, GCH1, CERS6, GZF1, RP2, CHRM3, ZNF286B, SMAP2, COL9A1, RNF128, NUTF2, GTPBP3, MAP3K3,
PTMA, ALAD, ZKSCAN1, ATL2, GXYLT1, FAM149B1, SYT10, ATOH8, ADAMTS5, PLPP6, LAMB1, ANXA2, ACOT7, FOXG1, TMEM256-PLSCR3, EN2, ZBTB39, PTBP1, SLC44A5, REEP4, ANO1, BAG4, SH3GLB1, CDK8, ZIC5,
MTHFD2, FGF12, KIF13A, SNX25, GDNF, HLTF, FBN1, TSC22D2, ZBTB41, PTCHD4, RAB3IL1, MAN1A2, STAM, UBASH3B, NEK1, SMARCD2, BCLAF1, UBE2Z, ENPEP, SPECC1L, PPP6R3, JAKMIP2, AEBP2, HAPLN1, CD151,
TRDN, ARPP21, C1orf173, FAF2, SORT1, CCNE2, TIMM44, LZTS2, FBXL2, CLDN6, REEP3, BCL6, CERS2, POLR3G, ARID1A, PLBD1, BNC2, SYT9, HIST1H4H, NELL1, SLC26A2, KCTD2, LRCH4, HES1, SPTSSA,
TENT5A, ANKRD13A, BAHD1, MTHFD1L, SLC6A2, GNA14, ALCAM, FGF9, ATP6V0E1, CLVS1, OTUD7B, DRAM2, RAN, ZNF655, NR2E1, OTUD3, SHISA2, PCSK2, MPP3, SHTN1, PDGFC, SHC1, ARID3B, ZNF365, HLCS,
ADAM11, ITGB4, FYTTD1, GJD2, PDGFRB, AK2, SNX7, BICRAL, TAF4B, TENT5C, MAP3K2, H2AC25, SPART, MTMR2, PRUNE1, AMBRA1, P4HA2, HSP90AA1, KCTD12, PRPS2, ENTPD5, DOK6, IKZF4, MYH9, DUSP6,
SIX4, NEDD4, IGFBP3, CNTFR, KIF24, TRMT10B, SIX5, RAB8A, ZNF543, COG3, ST8SIA4, NHSL1, ZNF394, PIGM, NHLH2, DTD1, COL4A2, ZC3H12A, DNAJC14, PABPC4L, ATF1, HS3ST3B1, LAMP1, SLC25A36, MYPN,
ITIH6, PWWP3B, VRTN, TMEM170B, ACTR3, RALGDS, RAP2C, EPHB4, OGDHL, RBM8A, ZBTB38, ZNF354A, SLC25A24, PTAR1, ARHGAP24, SLC39A9, EIF4E, EPHA7, FGF18, KLHL42, IFFO2, ASIC1, NPTX1, MYO1C, MARVELD2,
SACK1B, TBC1D22A, C4H7orf25, GSKIP, IGF2BP3, CPEB3, SRSF10, CNGB3, DACT3, B3GALNT2, GRAMD1C, CNTN4, FAM13C, PALMD, TAL2, MAF, PHF24

Score weaker than -0.2, or not scored (866):
A1CF, AAK1, ABAT, ABCA1, ABCG4, ABI1, ABL2, AC012215.1, ACTN2, ACTR1A, ACVR1B, ADAM10, ADAMTS18, ADAMTS3, ADAMTS9, ADARB2, ADCY5, ADCY6, ADD2, ADGRA1, ADGRA2, ADGRF2, ADGRL1, ADGRL2, ADPGK,
AFF1, AGAP1, AGFG1, AGFG2, AGO3, AHDC1, AJUBA, AK4, ALPL, AMOTL1, AMOTL2, ANGEL1, ANGPT2, ANKH, ANKRD12, ANKRD40, ANKRD52, AP1S3, AP2M1, APBA1, APPBP2, AR, ARCN1, ARFGEF1, ARFGEF2,
ARFGEF3, ARHGAP31, ARHGDIA, ARHGEF2, ARID1B, ARL1, ARL4C, ASXL1, ASXL2, ASXL3, ATF2, ATF7IP, ATG13, ATG14, ATP11A, ATP11B, ATP1B1, ATP7A, ATP8A1, ATP8B2, ATXN1, ATXN3, B3GALT5, B4GALNT1, BAZ2B,
BCL2L11, BEND3, BICC1, BLTP3A, BPNT2, BRD4, BRPF3, BTBD10, BTBD7, BTG2, C10orf2, C12orf66, C16orf70, C17orf70, C1orf56, C1RL, C21orf91, C2CD2, C4orf46, C5orf30, C7, C7H5orf24, C7orf55-LUC7L2, C8orf44-SGK3, CACNA1E,
CACNB2, CALCOCO2, CALN1, CAMK1D, CAMKK2, CAP1, CARM1, CBFA2T2, CBL, CBLN4, CBX5, CBX6, CC2D1A, CC2D1B, CCAR2, CCDC126, CCDC50, CCDC6, CCDC88A, CCNG1, CCNJ, CCNQ, CCNT1, CCNT2, CCSER1,
CD200, CD47, CDC25A, CDC73, CDH1, CDH11, CDK13, CDK14, CDYL2, CECR2, CELF6, CEP170B, CEP350, CHD3, CHMP1B, CHMP2B, CHST15, CHST9, CHSY1, CISD3, CLCN4, CLCN5, CLCN6, CLIC4, CLMN,
CLOCK, CNIH1, CNIH4, CNNM1, CNNM4, CNOT1, CNOT2, CNOT6L, CNOT7, CNP, CNTN3, CNTNAP1, COL18A1, COL1A1, COLEC12, COPZ1, CPEB1, CREB3L2, CREB5, CREBZF, CRIM1, CSNK1G2, CTDNEP1, CTDSP2, CTTNBP2NL,
CUL4A, CYLD, CYTH3, DCAF10, DCBLD2, DCC, DCTN1, DCUN1D4, DDHD2, DDI2, DDX17, DDX3X, DDX3Y, DEDD, DEDD2, DENND1A, DESI1, DGKB, DHX40, DIAPH1, DICER1, DIO2, DMRTA1, DNAJA4, DNAJB1,
DNAJC3, DOCK9, DOLPP1, DOT1L, DPYSL5, DR1, DRD2, DRP2, DSE, DST, DSTYK, DUSP8, DYNC1LI2, DYRK2, EBF1, EDEM3, EFNA1, EFNA5, EGLN3, EGR3, EIF5, ELAVL1, ELAVL4, ELL, EML5,
ENAH, ENPP1, ENPP6, ENTPD7, EPAS1, EPHB2, ERBB2IP, ERMP1, ERO1A, ESRRB, ETS1, EVI5, EVI5L, EXOSC3, EXT1, EXTL3, FAM107B, FAM117B, FAM135B, FAM162A, FAM169A, FAM81A, FAM8A1, FBRS, FBXL16,
FBXL19, FBXL20, FBXL3, FBXO33, FBXO41, FGF14, FGF5, FKBP7, FLRT3, FMR1, FNDC3B, FNIP1, FNIP2, FOCAD, FOXN3, FOXO1, FOXP1, FOXRED2, FRK, FRMD4A, FRMPD4, FRY, FRYL, FSD1L, FSTL3,
FXR1, FZD5, GABBR2, GAD1, GALNT16, GALNT4, GBA1, GBA2, GCFC2, GCLM, GDF11, GEMIN5, GFAP, GFPT1, GIGYF1, GJA9, GJC1, GLCCI1, GOLPH3, GOSR1, GPAM, GPATCH8, GPBP1L1, GPC6, GPR137C,
GPR153, GPR26, GPR65, GPRASP2, GPRIN3, GRID1, GRID2, GRIK3, GRIN2A, GRIN2B, GRSF1, GSK3B, H3-3B, HAS2, HCFC2, HCN2, HDAC2, HDAC5, HECTD1, HECW2, HIC1, HIC2, HIF1A, HIPK1, HIPK2,
HIPK3, HMG20A, HOOK3, HOXB13, HSPA13, HUNK, HYCC2, ICA1, ICMT, ID4, IFT56, IGF2BP1, IGF2R, IGFBP7, IKZF2, IKZF5, IL1RAPL1, IL6R, ILDR2, ILRUN, IMPA1, INHBA, INSIG1, INTU, IP6K1,
IPO11, IPO13, ISL1, ISL2, ITM2B, ITPRIPL2, JADE2, KCNA1, KCNB1, KCNH5, KCNK10, KCNK3, KCNN3, KCNQ3, KCNQ4, KDM2A, KDM5A, KDM7A, KHNYN, KIAA0247, KIAA0930, KIAA1217, KIAA1549, KIAA1549L, KIAA1958,
KIAA2013, KIF13B, KIF1C, KIF21A, KIF26B, KIF5C, KIRREL1, KITLG, KLF12, KLF13, KLHDC10, KLHL18, KLHL24, KLKB1, KNSTRN, KSR1, LARP1, LASP1, LDLRAD3, LGALSL, LHFPL4, LIFR, LIN7A, LIN7C, LIX1L,
LMBRD2, LMTK1, LMX1A, LOC100300059, LOC789027, LRBA, LRP6, LRRC1, LRRC8C, LSM11, LSM14A, LUC7L2, LURAP1, MAML2, MAP1A, MAP1B, MAP2K2, MAP2K3, MAP3K1, MAPK4, MAPKAPK2, MARCHF1, MARCHF6, MARCKS, MBD5,
MBNL1, MBTPS1, MCM10, MCMBP, MED28, MED29, MEF2C, MEX3A, MFAP3L, MFF, MGA, MICAL2, MICALL1, MIGA2, MINDY2, MINPP1, MLLT3, MLXIP, MME, MMP15, MMP16, MRE11, MRTFB, MTF2, MYCBP,
MYH11, MYO10, MYO9A, MYOCD, MYRF, NABP1, NACC1, NALF2, NARF, NCK1, NCOA2, NCOA3, NCOA7, NCOR2, NEBL, NEO1, NFASC, NFATC2, NFATC3, NFIA, NFIB, NFIC, NFKB1, NLGN2, NMT1,
NMT2, NOTCH1, NOTCH2, NPEPPS, NPLOC4, NPM1, NPR3, NRF1, NRP1, NUP43, OIP5, OLFML2A, OPCML, OPTN, ORAI2, OSBPL3, OTUD4, OXSR1, PACSIN1, PAIP2B, PAK3, PAK6, PARG, PAX5, PBRM1,
PCDH1, PCDH10, PCDH7, PCDH9, PCGF5, PCNP, PCSK5, PCSK6, PDCD6IP, PDE3A, PDE7A, PDE7B, PDK3, PEAK1, PEG3, PER2, PGAP1, PHF13, PHF19, PHF20L1, PHF21A, PHF8, PHIP, PHLDB1, PHOSPHO1,
PIGG, PIK3C2A, PIK3CB, PIK3R3, PIM3, PIP4K2B, PITPNM2, PITPNM3, PKIB, PLAG1, PLBD2, PLEKHA1, PLEKHA2, PLEKHA6, PLXNA2, PLXNA4, PNRC2, PPARA, PPARD, PPIP5K1, PPIP5K2, PPM1A, PPM1F, PPP1R13B, PPP2R2A,
PPP2R5D, PPP4R3A, PPTC7, PRDM10, PRKCA, PRKG2, PRLR, PRRT2, PRRT3, PSD3, PSEN1, PSMD9, PSME3, PTBP2, PTBP3, PTCH1, PTCHD1, PTER, PTGFRN, PTPA, PTPRJ, PTPRK, PTPRT, PURA, PXDN,
QKI, RAB33B, RAB5B, RABGEF1, RAD51, RAD9B, RAI14, RALGPS2, RANBP2, RAP1B, RAP2A, RAPH1, RASA2, RASAL2, RASD2, RBMS1, RBMS2, RBMS3, RC3H1, RCOR1, REEP5, RELCH, RERE, RESTB, RFX3,
RFX7, RGL1, RHOBTB1, RIMS2, RIMS3, RMND5A, RNF11, RNF112, RNF19B, RNF38, RNF44, RORA, RORB, RP1-170O19.20, RP9, RPP14, RPS6KA4, RSPRY1, RTF1, RUNDC1, RUNDC3B, RUNX1, RXRA, S100PBP, SACS,
SALL4, SAP30L, SAR1B, SASS6, SBNO1, SCUBE2, SCUBE3, SCYL3, SDC1, SDC2, SELENOI, SEMA6D, SENP1, SENP6, SERAC1, SERBP1, SERINC5, SEZ6, SFMBT1, SGCD, SGK3, SGMS1, SGSM1, SH2B3, SH3BGRL2,
SH3BP4, SH3PXD2A, SH3PXD2B, SHB, SHC3, SHH, SHISA5, SHISA6, SHROOM3, SHROOM4, SIK1, SIK3, SIM1, SIN3A, SIRAL2, SLC14A1, SLC16A10, SLC1A1, SLC20A2, SLC25A37, SLC27A4, SLC30A3, SLC30A5, SLC39A13, SLC44A1,
SLC45A4, SLC4A1, SLC50A1, SLC5A3, SLC5A6, SLC71A1, SLC7A1, SLC7A8, SLC8A1, SLC9A7, SLITRK2, SLITRK3, SLITRK4, SMARCA5, SMARCE1, SMC1A, SMPD3, SMURF2, SNAP23, SNRK, SNTB2, SNU13, SNX2, SNX30, SOCS2,
SOCS4, SON, SORBS3, SOS1, SP4, SP8, SPAG9, SPOCK1, SPRYD4, SRC, SRCAP, SREK1IP1, SRF, SRGAP3, SRP19, SRPK1, SRSF1, SRSF6, SSC5D, SSX2IP, ST3GAL2, ST6GAL1, STAC, STIM2, STIMATE,
STK38L, STRN, STX1A, SUV39H2, SYNGR2, SYNJ1, SYT14, SYT4, TAB3, TASOR, TBC1D14, TBC1D2B, TBC1D4, TBCEL, TBL1XR1, TCF19, TCF7, TDRP, TENM1, TENM4, TET2, TFRC, TGFBR2, TGOLN2, THAP2,
THBS2, TIMCC, TLCD5, TLK1, TLN1, TM4SF5, TM9SF3, TMCC1, TMEM164, TMEM200C, TMEM33, TMEM63A, TMEM87B, TMOD3, TMTC1, TNFAIP8, TNKS, TNKS2, TNRC6A, TNRC6B, TNS1, TOX4, TPM3, TRABD2B, TRAF3,
TRAPPC6B, TRIM2, TRIM66, TRIP12, TSNAX, TSPAN15, TSPAN18, TSPAN9, TTBK2, UBE2H, UBE2Q1, UBE2W, UBE3A, UBE4B, UBFD1, UBN1, UBN2, UBR2, UBR5, UBXN7, UCP3, UNC13A, UNC5D, UNC80, UNKL,
USP14, USP31, USP49, USP6, USP8, VAMP1, VAMP7, VAT1, VAV3, VAX1, VCAN, VCL, VDAC3, VGLL2, VGLL4, WAPL, WARS2, WBP4, WDR41, WDR49, WDR7, WDTC1, WEE1, WIPF1, WNT4,
WSB1, WSCD2, XPO4, XRN1, XYLT1, YAP1, YRDC, ZBTB14, ZBTB20, ZBTB21, ZBTB26, ZBTB34, ZBTB35, ZBTB4, ZBTB44, ZBTB7A, ZBTB7B, ZBTB7C, ZC3H10, ZDHHC20, ZDHHC21, ZDHHC5, ZDHHC7, ZEB2, ZFHX3,
ZFHX4, ZNF236, ZNF248, ZNF319, ZNF362, ZNF367, ZNF395, ZNF48, ZNF618, ZNF629, ZNF646, ZNF660, ZNF697, ZNF704, ZNF783, ZNRF2
